Organism: Prasinoderma coloniale
Source: MapMan bin assignment (PLAZA 5.0)

Component FLVa (2):
PRCOL_00000800, PRCOL_00000801

Component FLVb (2):
PRCOL_00000801, PRCOL_00000800

MapMan bin: Photosynthesis > photophosphorylation > pseudo-cyclic electron flow > flavodiiron protein heterodimer
Identifier: 1.1.7.1
Parent bin: Photosynthesis > photophosphorylation > pseudo-cyclic electron flow
Child terms with annotated genes: Photosynthesis > photophosphorylation > pseudo-cyclic electron flow > flavodiiron protein heterodimer > component FLVa (2); Photosynthesis > photophosphorylation > pseudo-cyclic electron flow > flavodiiron protein heterodimer > component FLVb (2)
